Glycine biosynthesis in Sphingomonas jinjuensis

Class: Amino-acid biosynthesis. Proteins placed by automatic annotation (unreviewed entries).

Sub-pathway: glycine from L-serine
Step 1 of 1: glycine hydroxymethyltransferase (EC 2.1.2.1). Genes: glyA (GGQ80_000521, A0A840FH31)
  (6R)-5,10-methylene-5,6,7,8-tetrahydrofolate + glycine + H2O = (6S)-5,6,7,8-tetrahydrofolate + L-serine [RHEA:15481]
